One subsystem of 16bestgem Ectocarpus fasciculatus MALE, a genome-scale metabolic model of Ectocarpus fasciculatus: 3 reactions and 12 genes.

reaction | equation | compartment | EC | gene rule | PMID
3-Hydroxy-L-tyrosine carboxy-lyase | H+ + L-dopa → dopamine + CO2 | cytosol | - | (E_fasciculatus_M_contig26_8627_1) or (E_fasciculatus_M_contig41_12728_1) or (E_fasciculatus_M_contig4_12423_1) or (E_fasciculatus_M_contig26_8626_1 and E_fasciculatus_M_contig26_8627_1) or (E_fasciculatus_M_contig104_965_1) or (E_fasciculatus_M_contig26_8626_1) | -
L-Tyrosine:2-oxoglutarate aminotransferase | L-tyrosine + 2-oxoglutarate ⇌ 3-(4-hydroxyphenyl)pyruvate + L-glutamate | cytosol | - | (E_fasciculatus_M_contig34_11072_1) or (E_fasciculatus_M_contig90_18581_1) or (E_fasciculatus_M_contig100_745_1) or (E_fasciculatus_M_contig126_2416_1) or (E_fasciculatus_M_contig7_16598_1) or (E_fasciculatus_M_contig293_9687_1) or (E_fasciculatus_M_contig3_10079_1) | -
L-Tyrosine carboxy-lyase | L-tyrosine + H+ → tyramine + CO2 | cytosol | - | (E_fasciculatus_M_contig41_12728_1) or (E_fasciculatus_M_contig4_12423_1) or (E_fasciculatus_M_contig26_8627_1) or (E_fasciculatus_M_contig26_8626_1) or (E_fasciculatus_M_contig26_8626_1 and E_fasciculatus_M_contig26_8627_1) or (E_fasciculatus_M_contig104_965_1) | -

Genes: E_fasciculatus_M_contig26_8627_1, E_fasciculatus_M_contig41_12728_1, E_fasciculatus_M_contig4_12423_1, E_fasciculatus_M_contig26_8626_1, E_fasciculatus_M_contig104_965_1, E_fasciculatus_M_contig34_11072_1, E_fasciculatus_M_contig90_18581_1, E_fasciculatus_M_contig100_745_1, E_fasciculatus_M_contig126_2416_1, E_fasciculatus_M_contig7_16598_1, E_fasciculatus_M_contig293_9687_1, E_fasciculatus_M_contig3_10079_1

Subsystem: (S)-reticuline biosynthesis I